Staphyloxanthin biosynthesis in Arundinibacter roseus

Class: Carotenoid biosynthesis. Proteins placed by automatic annotation (unreviewed entries).

Other members. Genes: EZE20_08205 (A0A4R4KJK2)
